Organism: Anatilimnocola aggregata. Proteins placed by automatic annotation (unreviewed entries).

Sub-pathway: thiamine phosphate from 4-amino-2-methyl-5-diphosphomethylpyrimidine and 4-methyl-5-(2-phosphoethyl)-thiazole
Step 1 of 1: thiamine phosphate synthase (EC 2.5.1.3). Genes: thiE (ETAA8_19420, A0A517Y9F3)
  2-(2-carboxy-4-methylthiazol-5-yl)ethyl phosphate + 4-amino-2-methyl-5-(diphosphooxymethyl)pyrimidine + 2 H(+) = thiamine phosphate + CO2 + diphosphate [RHEA:47848]
  2-[(2R,5Z)-2-carboxy-4-methylthiazol-5(2H)-ylidene]ethyl phosphate + 4-amino-2-methyl-5-(diphosphooxymethyl)pyrimidine + 2 H(+) = thiamine phosphate + CO2 + diphosphate [RHEA:47844]
  4-methyl-5-(2-phosphooxyethyl)-thiazole + 4-amino-2-methyl-5-(diphosphooxymethyl)pyrimidine + H(+) = thiamine phosphate + diphosphate [RHEA:22328]

Sub-pathway: thiamine diphosphate from thiamine phosphate
Step 1 of 1: thiamine-phosphate kinase (EC 2.7.4.16). Genes: thiL (ETAA8_14580, A0A517Y812)
  thiamine phosphate + ATP = thiamine diphosphate + ADP [RHEA:15913]

Not placed at a step:
Member: phosphomethylpyrimidine synthase (EC 4.1.99.17). Genes: thiC (ETAA8_04880, A0A517Y5E7)
  5-amino-1-(5-phospho-beta-D-ribosyl)imidazole + S-adenosyl-L-methionine = 4-amino-2-methyl-5-(phosphooxymethyl)pyrimidine + CO + 5'-deoxyadenosine + formate + L-methionine + 3 H(+) [RHEA:24840]
Member: thiazole synthase (EC 2.8.1.10). Genes: thiG (ETAA8_04310, A0A517Y557)
  [ThiS sulfur-carrier protein]-C-terminal-Gly-aminoethanethioate + 2-iminoacetate + 1-deoxy-D-xylulose 5-phosphate = [ThiS sulfur-carrier protein]-C-terminal Gly-Gly + 2-[(2R,5Z)-2-carboxy-4-methylthiazol-5(2H)-ylidene]ethyl phosphate + 2 H2O + H(+) [RHEA:26297]
Other members. Genes: hcnC (ETAA8_08050, A0A517Y679)

Pathway: thiamine diphosphate biosynthesis (cofactor biosynthesis) in Anatilimnocola aggregata.
